Organism: Chenopodium quinoa
Source: MapMan bin assignment (MapMan store resource 546)

SOS3-SOS2 (3):
aur62019400-ra, aur62009157-ra, aur62006092-ra

Sodium:proton antiporter (2):
aur62003491-ra, aur62017800-ra

Pyridoxal kinase (1):
aur62023244-ra

Regulatory factor (2):
aur62009579-ra, aur62001791-ra

MapMan bin: External stimuli response > salinity > SOS (Salt Overly Sensitive) signalling pathway
Identifier: 26.6.1
Parent bin: External stimuli response > salinity
Child terms with annotated genes: External stimuli response > salinity > SOS (Salt Overly Sensitive) signalling pathway > SOS3-SOS2 signalling (3); External stimuli response > salinity > SOS (Salt Overly Sensitive) signalling pathway > sodium:proton antiporter (SOS1) (2); External stimuli response > salinity > SOS (Salt Overly Sensitive) signalling pathway > pyridoxal kinase (SOS4/SNO1) (1); External stimuli response > salinity > SOS (Salt Overly Sensitive) signalling pathway > regulatory factor (SOS5) (2)
